Gluconeogenesis in Cicer arietinum

Class: Carbohydrate biosynthesis. Proteins placed by automatic annotation (unreviewed entries).

Member: phosphoenolpyruvate carboxykinase (ATP) (EC 4.1.1.49). Genes: LOC101505828 (A0A1S2YTM5), LOC101503695 (A0A1S2YZV4)
  oxaloacetate + ATP = phosphoenolpyruvate + ADP + CO2 [RHEA:18617]
